Heme O biosynthesis in Candidatus Nitrososphaera gargensis Ga9.2

Class: Porphyrin-containing compound metabolism. Proteins placed by automatic annotation (unreviewed entries).

Sub-pathway: heme O from protoheme
Step 1 of 1: heme o synthase (EC 2.5.1.141). Genes: ctaB1 (Ngar_c01150, K0IBY9), ctaB2 (Ngar_c18810, K0IIG5)
  heme b + (2E,6E)-farnesyl diphosphate + H2O = Fe(II)-heme o + diphosphate [RHEA:28070]
